Carbohydrates and related molecules in Oceanobacillus sojae SK 2
Subsystem of EMBL GEMs Oceanobacillus sojae SK 2, a genome-scale metabolic model of Oceanobacillus sojae SK 2. It holds 13 reactions and 12 genes.
The model file names no subsystems; reactions are grouped by the subsystem or pathway that their identifiers have in BiGG, VMH, KEGG or MetaCyc, so a group may be only a fragment of its pathway.

reaction | equation | compartment | EC | gene rule | PMID
ALDD3: Aldehyde dehydrogenase  propanal  NAD | H2O + NAD+ + Propanal → 2 H+ + NADH + Propionate (n-C3:0) | cytosol | - | WP_077601804.1 | -
ARABRr: Arabinose reductase | L-Arabinose + H+ + NADPH ⇌ NADP+ + L Arabinitol | cytosol | 1.1.1.2, 1.1.1.21 | WP_077601836.1 | -
BG_CELLB: Beta glucosidase  cellobiose | H2O + Cellobiose → 2 D-Glucose | extracellular space | 3.2.1.21, 3.2.1.74 | WP_077602335.1 | -
BG_MADG: Beta glucosidase  methyl alpha D glucoside | H2O + Alpha Methyl D glucoside → D-Glucose + Methanol | extracellular space | 3.2.1.21 | WP_077602335.1 | -
BG_MBDG: Beta glucosidase | H2O + Beta Methylglucoside → D-Glucose + Methanol | extracellular space | 3.2.1.21 | WP_077602335.1 | -
FORAMD | H2O + Formamide → Formate + Ammonium | cytosol | 3.5.1.49 | - | -
GLXCBL: Glyoxalate carboligase | 2 Glyoxylate + H+ → CO2 + 2 Hydroxy 3 oxopropanoate | cytosol | 4.1.1.47 | WP_077602726.1 | -
HOXPRx: 2 hydroxy 3 oxopropionate reductase  NAD | (R)-Glycerate + NAD+ ⇌ H+ + NADH + 2 Hydroxy 3 oxopropanoate | cytosol | 1.1.1, 1.1.1.60 | WP_077604413.1 | -
GNKr: Gluconokinase | ATP + D Gluconate → 6-Phospho-D-gluconate + ADP + H+ | cytosol | 2.7.1.12 | WP_077605188.1 | -
MCA: Methyl cis aconitase | 2-Methylcitrate ⇌ Methylisocitrate | cytosol | - | WP_077600875.1 | -
S6PG: Salicin 6 phosphate glucohydrolase | H2O + Salicin 6-phosphate → D-Glucose 6-phosphate + 2 Hydroxymethyl phenol | cytosol | 3.2.1.86 | WP_077602335.1 or WP_077604757.1 | -
SUCD5_BS: Succinate dehydrogenase | FADH2 [cytosol] + 2 H+ [extracellular space] + Menaquinone 7 [cytosol] → FAD [cytosol] + 2 H+ [cytosol] + Menaquinol 7 [cytosol] | several | - | WP_077603201.1 and WP_077603202.1 and WP_077603203.1 | -
TARTDC: Tartrate decarboxylase | H+ + L-tartrate → CO2 + (R)-Glycerate | cytosol | 4.1.1.73 | WP_077602062.1 | -